UDP-β-L-arabinose biosynthesis I (from UDP-α-D-xylose)

Organism: Phaseolus vulgaris
Source: CommonbeanCyc enzyme list, placed on PMN pathways by enzyme name (computationally predicted pathway/genome database)

Reactions in order:
1. UDP-α-D-xylose <=> UDP-β-L-arabinopyranose (EC 5.1.3.5; UDP-ARABINOSE-4-EPIMERASE-RXN)
   enzyme: UDP-xylose 4-epimerase, encoded by Phvul.006G122600, Phvul.002G286800, Phvul.002G251100

Genes (3): Phvul.006G122600, Phvul.002G286800, Phvul.002G251100

Identifier: PWY-63
Synonyms: UDP-L-arabinose biosynthesis (de novo synthesis); UDP-L-arabinose biosynthesis I (from UDP-xylose)
Pathway class: UDP-sugar Biosynthesis
Part of: UDP-sugars interconversion
Linked pathways: UDP-α-D-xylose -> UDP-α-D-xylose biosynthesis
Evidence in the reference record: computational

Summary (from the reference record of this pathway):
General Information: L-Arabinose, the 4-epimer of D-xylose, is a monosaccharide found primarily in plants. It is mainly present in cell wall polymers such as pectic (rhamnogalacturonan I, rhamnogalacturonan II) and hemicellulosic (xylan, xyloglucan) components, as well as in the glycosyl-moieties of proteins such as arabinogalactan proteins and extensions [PMID 10517829, 10640355]. Although little is known of the incorporation of arabinose into these polymers or the contribution of the arabinosyl-substituents to the functions of the wall polymers, it has been demonstrated that arabinose-containing polymers are derived from UDP-L-arabinose, the activated sugar used by arabinosyltransferases. The formation of UDP-L-arabinose occurs via two routes: a) the de novo synthesis route (this pathway) involves the epimerisation of UDP-D-xylose by a UDP-D-xylose 4-epimerase, and b) a salvage pathway leading to the formation of UDP-L-arabinose from free arabinose (UDP-β-L-arabinose biosynthesis II (from β-L-arabinose)). Key Notes on the Enzymes: Few UDP-D-xylose 4-epimerases have been described in the literature although this enzymatic activity has been described for several plants [PMID 192218, 192219, 13821949, 5483919]. One has been purified from wheat germ extract. When the enzymatic activity of this enzyme was tested, the reversible conversion of UDP-L-arabinose (UDP-L-Ara) to UDP-D-xylose (UDP-D-Xyl) was achieved with an equilibrium constant of 1.25 [PMID 5483919]. More recently, the Arabidopsis thaliana MUR4 mutant was described which was shown to be affected in its ability to epimerize UDP-D-Xyl to UDP-L-Ara [PMID 10517829, 12566589]. Although the MUR4 protein was expressed in transgenic yeast cells and shown to possess UDP-D-xylose 4-epimerase activity, the corresponding enzyme has not yet been fully purified. Important Note: In cell wall the majority of arabinose is in a furanose, not pyranose, configuration.
